One subsystem of 1307443.5 (emmamglass/PATHGENN), a genome-scale metabolic model of Fusobacterium hwasookii ChDC F206: 5 reactions and 11 genes.
The model file names no subsystems; reactions are grouped by the subsystem or pathway that their identifiers have in BiGG, VMH, KEGG or MetaCyc, so a group may be only a fragment of its pathway.
The model names genes by KEGG entries, such as fhw:RN87_10125. These are probably homologs, not this organism's own genes.

1. reduced ferredoxin:dinitrogen oxidoreductase (ATP-hydrolysing), EC 1.18.6.1
   N2 + 8 Reducedferredoxin + 16 H2O + 16 ATP <=> 2 NH3 + 8 Oxidizedferredoxin + H2 + 16 ADP + 16 Phosphate + 6 H+  (cytosol)
   Genes: fhw:RN87_10125 or dwd:DSCW_30950 or taz:TREAZ_1479

2. ethylnitronate:oxygen 2-oxidoreductase (nitrite-forming), EC 1.13.12.16
   Ethylnitronate + O2 + H+ + FMNH2 <=> Nitrite + H2O + FMN + Acetaldehyde  (cytosol)
   Genes: amic:Ami3637_09295 or fhw:RN87_06115

3. ammonium-hydroxide:NADP+ oxidoreductase, EC 1.7.1.4
   3 NADH + 4 H+ + Nitrite => NH4OH + H2O + 3 NAD  (cytosol)
   Genes: pasa:BAOM_0512 or ddh:Desde_2608

4. Hydroxylamine Reductase (Nadh), EC 1.7.1.10, 1.7.99.1
   Hydroxylamine + NADH + 2 H+ => H2O + NAD + NH3  (cytosol)
   Genes: fhw:RN87_06320 or cbac:JI75_07490

5. ATP:carbamate phosphotransferase, EC 2.7.2.2
   Carbamate + ATP <=> ADP + Carbamoylphosphate  (cytosol)
   Genes: fhw:RN87_05160 or fhw:RN87_05155

Subsystem: Nitrogen metabolism